Pathway: Carbon fixation pathways in prokaryotes - Latilactobacillus graminis
KEGG pathway lgm00720
Organism: Latilactobacillus graminis (Prokaryotes > Bacteria > Bacilli > Latilactobacillus)
Derived from the reference map by orthology, which does not show that the pathway is active here.
Class: Metabolism > Energy metabolism

Carbon fixation is an important pathway for autotrophs living in various environments. Plants and cyanobacteria fix CO2 as organic compounds using solar energy mainly by the reductive pentose phosphate cycle (also called Calvin cycle, Calvin-Benson cycle, or Calvin-Benson-Bassham cycle). There are, at least, five additional carbon fixation pathways known to exist in autotrophic bacteria and archaea, which differ in reducing compounds, energy source, and oxygen sensitivity of enzymes. (i) The reductive citric acid cycle (Arnon-Buchanan cycle) is found in microaerophiles and anaerobes, such as green sulfur bacteria. In one complete turn of this cycle, four molecules of CO2 are fixed by the enzymes that are sensitive to oxygen, resulting in the production of one molecule of oxaloacetate, which is itself an intermediate of the cycle. (ii) The reductive acetyl-CoA pathway (Wood-Ljungdahl pathway) is found in strictly anaerobic bacteria and archaea (Proteobacteria, Planctomycetes, Spirochaetes, and Euryarchaeota), some of which are methane-forming. A bifunctional enzyme, carbon monoxide dehydrogenase/acetyl-CoA synthase, catalyzes the reactions from CO2 to CO and from CO2 to a methyl group, and then to generate acetyl-CoA. (iii) The 3-hydroxypropionate bicycle is found in some green non-sulphur bacteria of the family Chloroflexaceae. In one complete turn of this bicycle, three molecules of bicarbonate are converted into one molecule of pyruvate. In addition, this bicycle provides the secondary benefit of useful intermediates for biosynthesis: acetyl-CoA, glyoxylate, and succinyl-CoA. (iv) The hydroxypropionate-hydroxybutyrate cycle is found in aerobic Crenarchaeota, Acidianus, Metallosphaera, and Sulfolobales. Some of the intermediates and the carboxylation reactions are the same as in the 3-hydroxypropionate bicycle. One complete turn of this cycle generates two molecules of acetyl-CoA, one of which is reutilized in the the cycle and the other is removed for cell material biosynthesis. (v) The dicarboxylate-hydroxybutyrate cycle was named after its intermediates: succinate (a kind of dicarboxylate) and hydroxybutyrate. This cycle has been found only in Ignicoccus hospitals, a strictly anaerobic hyperthermophilic archaea. Recent genome study suggests that this cycle may exist in Desulfurococcales (to which Ignicoccus belongs) and Thermoproteales (a taxon close to the origin of archaea). The first half of the cycle, from acetyl-CoA to succinate-CoA, corresponds to the reductive citric acid cycle and the latter half of the cycle, from succinate-CoA to two molecules of acetyl-CoA, corresponds to the hydroxypropionate-hydroxybutyrate cycle.

## Phosphate acetyltransferase-acetate kinase pathway, acetyl-CoA => acetate (module M00579, complete in this genome)
(1) Acetyl-CoA <=> Acetyl phosphate. Acetyl-CoA + Orthophosphate <=> CoA + Acetyl phosphate (R00230, EC 2.3.1.8). Catalysed by phosphate acetyltransferase: pta (LG542_03190).
(2) Acetyl phosphate <=> Acetate. ATP + Acetate <=> ADP + Acetyl phosphate (R00315, EC 2.7.2.1). Catalysed by acetate kinase: LG542_00705, LG542_01540, LG542_08195.

## Further reactions
* Acetoacetyl-CoA => Acetyl-CoA. 2 Acetyl-CoA <=> CoA + Acetoacetyl-CoA (R00238, EC 2.3.1.9). Catalysed by acetyl-CoA C-acetyltransferase: LG542_02570.
* Formate + Tetrahydrofolate => 10-Formyltetrahydrofolate. Tetrahydrofolate + Formate + ATP <=> ADP + Orthophosphate + 10-Formyltetrahydrofolate (R00943, EC 6.3.4.3). Catalysed by formate--tetrahydrofolate ligase: LG542_04900.
* 10-Formyltetrahydrofolate => 5,10-Methenyltetrahydrofolate. 5,10-Methenyltetrahydrofolate + H2O <=> 10-Formyltetrahydrofolate + H+ (R01655, EC 3.5.4.9). Catalysed by methylenetetrahydrofolate dehydrogenase (NADP+) / methenyltetrahydrofolate cyclohydrolase: folD (LG542_06270).
* 5,10-Methenyltetrahydrofolate => 5,10-Methylenetetrahydrofolate. 5,10-Methylenetetrahydrofolate + NADP+ <=> 5,10-Methenyltetrahydrofolate + NADPH (R01220, EC 1.5.1.5). Catalysed by methylenetetrahydrofolate dehydrogenase (NADP+) / methenyltetrahydrofolate cyclohydrolase: folD.

## Modules complete in this genome
* Phosphate acetyltransferase-acetate kinase pathway, acetyl-CoA => acetate (M00579)
